Organism: Flavobacterium alkalisoli. Proteins placed by automatic annotation (unreviewed entries).

Sub-pathway: 7,8-diaminononanoate from 8-amino-7-oxononanoate (SAM route)
Step 1 of 1: adenosylmethionine--8-amino-7-oxononanoate transaminase (EC 2.6.1.62). Genes: bioA (FUA48_02840, A0A5B9FNG6)
  (8S)-8-amino-7-oxononanoate + S-adenosyl-L-methionine = S-adenosyl-4-methylsulfanyl-2-oxobutanoate + (7R,8S)-7,8-diammoniononanoate [RHEA:16861]

Sub-pathway: biotin from 7,8-diaminononanoate
Step 1 of 2: dethiobiotin synthase (EC 6.3.3.3). Genes: bioD (FUA48_02845, A0A5B9FP15)
  (7R,8S)-7,8-diammoniononanoate + CO2 + ATP = (4R,5S)-dethiobiotin + ADP + phosphate + 3 H(+) [RHEA:15805]
Step 2 of 2: biotin synthase (EC 2.8.1.6). Genes: bioB (FUA48_02795, A0A5B9FP05)
  (4R,5S)-dethiobiotin + (sulfur carrier)-SH + 2 reduced [2Fe-2S]-[ferredoxin] + 2 S-adenosyl-L-methionine = (sulfur carrier)-H + biotin + 2 5'-deoxyadenosine + 2 L-methionine + 2 oxidized [2Fe-2S]-[ferredoxin] [RHEA:22060]

Pathway: biotin biosynthesis (cofactor biosynthesis) in Flavobacterium alkalisoli.
